Receptor: Cadm2
Organism: Rattus norvegicus
Protein name: Cell adhesion molecule 2

Ligands in cell-cell communication lists:
1. Cadm1 (Cell adhesion molecule 1): listed by ConnectomeDB2025; inferred from the human pair; PMID 30131958
2. Cadm2 (Cell adhesion molecule 2): listed by ConnectomeDB2025; inferred from the human pair; PMID 30131958
3. Cadm3 (Cell adhesion molecule 3): listed by ConnectomeDB2025; inferred from the human pair; PMID 30131958
4. Cadm4 (Cell adhesion molecule 4): listed by ConnectomeDB2025; inferred from the human pair; PMID 30131958